Tyrosine metabolism - Sulfuricaulis limicola
KEGG pathway slim00350
Organism: Sulfuricaulis limicola (Prokaryotes > Bacteria > other Gammaproteobacteria > Sulfuricaulis)
Projected from a reference pathway through KEGG orthologs, so not all of it need apply to this organism.
Class: Metabolism > Amino acid metabolism

## Reactions
* L-Tyrosine <=> 3-(4-Hydroxyphenyl)pyruvate. L-Tyrosine + 2-Oxoglutarate <=> 3-(4-Hydroxyphenyl)pyruvate + L-Glutamate (R00734, EC 2.6.1.1, 2.6.1.9). Catalysed by aspartate aminotransferase: SCL_1506; histidinol-phosphate aminotransferase: SCL_1180, SCL_2184.
* 3-(4-Hydroxyphenyl)pyruvate <=> 2-Hydroxy-3-(4-hydroxyphenyl)propenoate (R03342, EC 5.3.2.1). Catalysed by phenylpyruvate tautomerase: SCL_2004.
* Succinate semialdehyde => Succinate. Succinate semialdehyde + NAD+ + H2O <=> Succinate + NADH + H+ (R00713, EC 1.2.1.16). Catalysed by succinate-semialdehyde dehydrogenase / glutarate-semialdehyde dehydrogenase: SCL_0159.
* Succinate semialdehyde => Succinate. Succinate semialdehyde + NADP+ + H2O <=> Succinate + NADPH + H+ (R00714, EC 1.2.1.16, 1.2.1.79). Catalysed by succinate-semialdehyde dehydrogenase / glutarate-semialdehyde dehydrogenase: SCL_0159.
